Organism: Shewanella livingstonensis. Proteins placed by automatic annotation (unreviewed entries).

Sub-pathway: dimethylallyl diphosphate from (2E)-4-hydroxy-3-methylbutenyl diphosphate
Step 1 of 1: 4-hydroxy-3-methylbut-2-enyl diphosphate reductase (EC 1.17.7.4). Genes: ispH (EGC82_16610, A0A3G8LX45)
  isopentenyl diphosphate + 2 oxidized [2Fe-2S]-[ferredoxin] + H2O = (2E)-4-hydroxy-3-methylbut-2-enyl diphosphate + 2 reduced [2Fe-2S]-[ferredoxin] + 2 H(+) [RHEA:24488]
  dimethylallyl diphosphate + 2 oxidized [2Fe-2S]-[ferredoxin] + H2O = (2E)-4-hydroxy-3-methylbut-2-enyl diphosphate + 2 reduced [2Fe-2S]-[ferredoxin] + 2 H(+) [RHEA:24825]

Pathway: dimethylallyl diphosphate biosynthesis (isoprenoid biosynthesis) in Shewanella livingstonensis.
